Phosphatidylethanolamine biosynthesis in Komagataeibacter saccharivorans

Class: Phospholipid metabolism. Proteins placed by automatic annotation (unreviewed entries).

Sub-pathway: phosphatidylethanolamine from CDP-diacylglycerol
Step 2 of 2: phosphatidylserine decarboxylase (EC 4.1.1.65). Genes: psd (CD178_01918, A0A347WCT6)
  a 1,2-diacyl-sn-glycero-3-phospho-L-serine + H(+) = a 1,2-diacyl-sn-glycero-3-phosphoethanolamine + CO2 [RHEA:20828]
